flavonoid biosynthesis

Organism: Manihot esculenta
Source: CassavaCyc table of unknown date (computationally predicted pathway/genome database)

Reactions in order:
1. 4-coumarate + coenzyme A + ATP => (E)-4-coumaroyl-CoA + AMP + diphosphate (EC 6.2.1.12; 4-COUMARATE--COA-LIGASE-RXN)
   enzyme: 4-coumarate--CoA ligase, encoded by Manes.01G124400, Manes.01G153500, Manes.02G082000, Manes.02G083700, Manes.02G112300, Manes.04G095300, Manes.05G134100, Manes.08G066200, Manes.09G127000, Manes.11G071800, Manes.14G151400, Manes.18G109600, Manes.18G109700
2. 3 H+ + (E)-4-coumaroyl-CoA + 3 malonyl-CoA => naringenin chalcone + 3 CO2 + 4 coenzyme A (EC 2.3.1.74; NARINGENIN-CHALCONE-SYNTHASE-RXN)
   enzyme: naringenin-chalcone synthase, encoded by Manes.03G150000, Manes.04G094200, Manes.11G075100, Manes.11G075200, Manes.11G075300, Manes.11G075500, Manes.11G079300
3. naringenin chalcone => (2S)-naringenin (EC 5.5.1.6; APIGNAR-RXN)
   enzyme: chalcone isomerase, encoded by Manes.15G100200, Manes.07G140900, Manes.07G107200, Manes.05G077100, Manes.03G054000
4. (2S)-naringenin + 2-oxoglutarate + dioxygen => (+)-dihydrokaempferol + succinate + CO2 (EC 1.14.11.9; NARINGENIN-3-DIOXYGENASE-RXN)
   enzyme: (S)-naringenin 3-dioxygenase, encoded by Manes.07G130300, Manes.08G092700, Manes.06G093800
   enzyme: flavanone 3-dioxygenase, encoded by Manes.17G095400, Manes.17G095300, Manes.17G095200, Manes.17G095100, Manes.17G044600, Manes.17G044300, Manes.17G042400, Manes.17G042300, Manes.14G039700, Manes.13G024000, Manes.13G023900, Manes.12G120200, Manes.12G031600, Manes.10G103200, Manes.10G053100, Manes.08G016200, Manes.07G037600, Manes.02G172200, Manes.02G160700, Manes.02G160600, Manes.02G104700, Manes.02G000400, Manes.01G274100, Manes.01G086600, Manes.01G043500
5. 4 H+ + (E)-4-coumaroyl-CoA + 3 malonyl-CoA + NADPH => isoliquiritigenin + 4 coenzyme A + 3 CO2 + NADP+ + H2O (EC 2.3.1.170; RXN-3142)
   no enzyme is linked to this step in the database
   follows step 1

Genes (53): Manes.01G124400, Manes.01G153500, Manes.02G082000, Manes.02G083700, Manes.02G112300, Manes.04G095300, Manes.05G134100, Manes.08G066200, Manes.09G127000, Manes.11G071800, Manes.14G151400, Manes.18G109600, Manes.18G109700, Manes.03G150000, Manes.04G094200, Manes.11G075100, Manes.11G075200, Manes.11G075300, Manes.11G075500, Manes.11G079300, Manes.15G100200, Manes.07G140900, Manes.07G107200, Manes.05G077100, Manes.03G054000, Manes.07G130300, Manes.08G092700, Manes.17G095400, Manes.17G095300, Manes.17G095200, Manes.17G095100, Manes.17G044600, Manes.17G044300, Manes.17G042400, Manes.17G042300, Manes.14G039700, Manes.13G024000, Manes.13G023900, Manes.12G120200, Manes.12G031600, Manes.10G103200, Manes.10G053100, Manes.08G016200, Manes.07G037600, Manes.06G093800, Manes.02G172200, Manes.02G160700, Manes.02G160600, Manes.02G104700, Manes.02G000400, Manes.01G274100, Manes.01G086600, Manes.01G043500

Identifier: PWY1F-FLAVSYN
Synonyms: flavonoid biosynthesis
Pathway class: Flavonoid Biosynthesis
Linked pathways: 4-coumarate -> phenylpropanoid biosynthesis, initial reactions; (+)-dihydrokaempferol -> flavonol biosynthesis -> leucopelargonidin and leucocyanidin biosynthesis
Evidence in the reference record: experimental
References: PMID 10536025

Summary (from the reference record of this pathway):
Flavonoids are secondary metabolites formed from phenylpropanoid and fatty acid derivatives and have important functions, acting as UV-B protectors [PMID 11724379], attractors of pollinators and seed dispersers, insect feeding attractors, anti-feedants, signal molecules in legume-rhizobium bacteria interactions [PMID 3738520], and fungicides. Flavonoids have also received a lot of attention due to their effect of human health. In some plant species, flavonoids are required for fertility, but this is not the case in Arabidopsis [PMID 8672888]. Biosynthesis is thought to occur in the cytoplasm through enzymes that are associated with the endoplasmatic reticulum membranes [PMID 3321063] where the enzymes form a large, macromolecular complex [PMID 10536025]. The structure of the major flavonoids in Arabidopsis have recently been described [PMID 10514319]. Under greenhouse conditions, only kaempferol glycosides accumulate in Arabidopsis. With higher UV exposure, quercetin metabolites can be detected as well [PMID 10514319]. Most flavonoids accumulate in the vacuole, the cuticular wax and in the cell wall [PMID 10975502]. Flavonoids constitute a relatively diverse family of aromatic molecules that are derived from Phenylalanine and malonyl-coenzyme A (CoA; via the fatty acidic pathway). [PMID 11402179] There are six major subgroups found in most higher plants: the chalcones, flavones, flavonols, flavandiols, anthocyanins, and condensed tannins (proanthocyanidins); a seventh group, the aurones, are not ubiquitos. Isoflavonoids are found mostly in legumes but also in a small number of non-legume plants and another specialized form of flavonoids, the phlobaphenes (monomers: 3-deoxyanthocyanins), have been detected in only a few species so far. Stilbenes, closely related to flavonoids, are synthesized by yet another group of unrelated species.
